Pathway: Homologous recombination - Theileria orientalis
KEGG pathway tot03440
Organism: Theileria orientalis (Eukaryotes > Protists > Alveolates > Apicomplexans)
Genes are placed on KEGG's reference pathway by orthology. The organism may not use every step.
Class: Genetic Information Processing > Replication and repair

Homologous recombination (HR) is essential for the accurate repair of DNA double-strand breaks (DSBs), potentially lethal lesions. HR takes place in the late S-G2 phase of the cell cycle and involves the generation of a single-stranded region of DNA, followed by strand invasion, formation of a Holliday junction, DNA synthesis using the intact strand as a template, branch migration and resolution. It is investigated that RecA/Rad51 family proteins play a central role. The breast cancer susceptibility protein Brca2 and the RecQ helicase BLM (Bloom syndrome mutated) are tumor suppressors that maintain genome integrity, at least in part, through HR.

Genes
- TOT_020000872: uncharacterized protein [K03111]
- TOT_040000311: uncharacterized protein [K10865]
- TOT_040000602: uncharacterized protein [K10881]
- TOT_020000080: replication factor-A protein 1 [K07466]
- TOT_020000017: uncharacterized protein [K10739]
- TOT_040000669: DNA repair protein Rad51 [K04482]
- TOT_040000462: uncharacterized protein [K10869]
- TOT_010000761: recombinational repair protein [K10875; EC 5.6.2.-]
- TOT_010000846: DNA polymerase delta catalytic subunit [K02327; EC 2.7.7.7]
- TOT_020000458: DNA polymerase delta small subunit [K02328]
- TOT_030000183: DNA topoisomerase III [K03165; EC 5.6.2.1]
- TOT_030000468: MUS81 endonuclease homolog [K08991; EC 3.1.22.-]
